Secondary metabolism > phenolics > flavonoid biosynthesis > flavonols
Oryza sativa Kitaake, MapMan bin assignment (PLAZA 5.0)

Identifier: 9.2.2.6
Parent bin: Secondary metabolism > phenolics > flavonoid biosynthesis
Child terms with annotated genes: Secondary metabolism > phenolics > flavonoid biosynthesis > flavonols > flavonol synthase (1)

Secondary metabolism > phenolics > flavonoid biosynthesis > flavonols > flavonol synthase (1):
OsKitaake02g346000
